One carbon pool by folate - Symbiopectobacterium purcellii
KEGG pathway sym00670
Organism: Symbiopectobacterium purcellii (Prokaryotes > Bacteria > Enterobacteria > Symbiopectobacterium)
Projected from a reference pathway through KEGG orthologs, so not all of it need apply to this organism.
Class: Metabolism > Metabolism of cofactors and vitamins

[C1-unit interconversion, prokaryotes (module M00140, partly present)]
Step 1: Tetrahydrofolate <=> 5,10-Methylenetetrahydrofolate. 5,10-Methylenetetrahydrofolate + Glycine + H2O <=> Tetrahydrofolate + L-Serine (R00945, EC 2.1.2.1). Catalysed by glycine hydroxymethyltransferase: K6K13_15390.
Step 2: 5,10-Methylenetetrahydrofolate <=> 5,10-Methenyltetrahydrofolate. 5,10-Methylenetetrahydrofolate + NADP+ <=> 5,10-Methenyltetrahydrofolate + NADPH (R01220, EC 1.5.1.5). Catalysed by methylenetetrahydrofolate dehydrogenase (NADP+) / methenyltetrahydrofolate cyclohydrolase: folD (K6K13_14815).
Step 3: 5,10-Methenyltetrahydrofolate <=> 10-Formyltetrahydrofolate. 5,10-Methenyltetrahydrofolate + H2O <=> 10-Formyltetrahydrofolate + H+ (R01655, EC 3.5.4.9). Catalysed by methylenetetrahydrofolate dehydrogenase (NADP+) / methenyltetrahydrofolate cyclohydrolase: folD.
Step 4: 10-Formyltetrahydrofolate <=> Tetrahydrofolate. Reaction R00943. No gene is listed for this step.

[Further reactions]
- 5-Methyltetrahydrofolate <=> Tetrahydrofolate. 5-Methyltetrahydrofolate + L-Homocysteine <=> Tetrahydrofolate + L-Methionine (R00946, EC 2.1.1.13). Catalysed by 5-methyltetrahydrofolate--homocysteine methyltransferase: metH (K6K13_04890).
- Tetrahydrofolate <=> 5,10-Methylenetetrahydrofolate. [Protein]-S8-aminomethyldihydrolipoyllysine + Tetrahydrofolate <=> Dihydrolipoylprotein + 5,10-Methylenetetrahydrofolate + Ammonia (R04125, EC 2.1.2.10). Catalysed by glycine cleavage system T protein (aminomethyltransferase): gcvT (K6K13_03515).
- 5,10-Methylenetetrahydrofolate <=> Dihydrofolate. dUMP + 5,10-Methylenetetrahydrofolate <=> Dihydrofolate + dTMP (R02101, EC 2.1.1.45). Catalysed by thymidylate synthase: thyA (K6K13_19325).
- Dihydrofolate <=> Tetrahydrofolate. Tetrahydrofolate + NAD+ <=> Dihydrofolate + NADH + H+ (R00936, EC 1.5.1.3). Catalysed by dihydrofolate reductase: folA (K6K13_18170).
- Dihydrofolate <=> Tetrahydrofolate. Tetrahydrofolate + NADP+ <=> Dihydrofolate + NADPH + H+ (R00939, EC 1.5.1.3). Catalysed by dihydrofolate reductase: folA.
- 5,10-Methylenetetrahydrofolate => 5-Methyltetrahydrofolate. 5-Methyltetrahydrofolate + NAD+ <=> 5,10-Methylenetetrahydrofolate + NADH + H+ (R07168, EC 1.5.1.54). Catalysed by methylenetetrahydrofolate reductase (NADH): metF (K6K13_00880).
- 5,10-Methenyltetrahydrofolate => Folinic acid. Folinic acid <=> 5,10-Methenyltetrahydrofolate + H2O (R02300, EC 2.1.2.10). Catalysed by glycine cleavage system T protein (aminomethyltransferase): gcvT.
- Folinic acid => 5,10-Methenyltetrahydrofolate. ATP + Folinic acid + H+ <=> ADP + Orthophosphate + 5,10-Methenyltetrahydrofolate (R02301, EC 6.3.3.2). Catalysed by 5-formyltetrahydrofolate cyclo-ligase: K6K13_02005.
- 5,10-Methenyltetrahydrofolate => Tetrahydrofolate. 5'-Phosphoribosylglycinamide + 5,10-Methenyltetrahydrofolate + H2O <=> 5'-Phosphoribosyl-N-formylglycinamide + Tetrahydrofolate (R04326, EC 2.1.2.2). Catalysed by phosphoribosylglycinamide formyltransferase 1: purN (K6K13_05945).
- 10-Formyltetrahydrofolate => Tetrahydrofolate. 10-Formyltetrahydrofolate + H2O <=> Formate + Tetrahydrofolate (R00944, EC 3.5.1.10). Catalysed by formyltetrahydrofolate deformylase: purU (K6K13_10380).
- 10-Formyltetrahydrofolate => Tetrahydrofolate. L-Methionyl-tRNA + 10-Formyltetrahydrofolate <=> Tetrahydrofolate + N-Formylmethionyl-tRNA (R03940, EC 2.1.2.9). Catalysed by methionyl-tRNA formyltransferase: fmt (K6K13_21160).
- 10-Formyltetrahydrofolate <=> Tetrahydrofolate. 10-Formyltetrahydrofolate + 5'-Phosphoribosylglycinamide <=> Tetrahydrofolate + 5'-Phosphoribosyl-N-formylglycinamide (R04325, EC 2.1.2.2). Catalysed by phosphoribosylglycinamide formyltransferase 1: purN.
- 10-Formyltetrahydrofolate <=> Tetrahydrofolate. 10-Formyltetrahydrofolate + 1-(5'-Phosphoribosyl)-5-amino-4-imidazolecarboxamide <=> Tetrahydrofolate + 1-(5'-Phosphoribosyl)-5-formamido-4-imidazolecarboxamide (R04560, EC 2.1.2.3). Catalysed by phosphoribosylaminoimidazolecarboxamide formyltransferase / IMP cyclohydrolase: purH (K6K13_22420).
- Folate => Tetrahydrofolate. Tetrahydrofolate + 2 NAD+ <=> Folate + 2 NADH + 2 H+ (R00937, EC 1.5.1.3). Catalysed by dihydrofolate reductase: folA.
- Folate => Tetrahydrofolate. Tetrahydrofolate + 2 NADP+ <=> Folate + 2 NADPH + 2 H+ (R00940, EC 1.5.1.3). Catalysed by dihydrofolate reductase: folA.
- Folate <=> Dihydrofolate. Dihydrofolate + NAD+ <=> Folate + NADH + H+ (R02235, EC 1.5.1.3). Catalysed by dihydrofolate reductase: folA.
- Folate <=> Dihydrofolate. Dihydrofolate + NADP+ <=> Folate + NADPH + H+ (R02236, EC 1.5.1.3). Catalysed by dihydrofolate reductase: folA.

[Modules complete in this genome]
- Tetrahydrofolate biosynthesis, GTP => THF (M00126)
- Glycine cleavage system (M00621)
